EMBL GEMs Cystobacter fuscus DSM 2262: Glycerophospholipid metabolism
Organism: Cystobacter fuscus DSM 2262
148 reactions and 36 genes.
The model file names no subsystems; reactions are grouped by the subsystem or pathway that their identifiers have in BiGG, VMH, KEGG or MetaCyc, so a group may be only a fragment of its pathway.

1. Acyl-(acyl carrier protein):phosphate acyltransferase (C12:0) (ACPPAT120)
   Dodecanoyl-ACP (n-C12:0ACP) + H+ + Phosphate => Acyl carrier protein + Dodecanoly-phosphate (n-C12:0)  (cytosol)
   Genes: WP_002630226.1

2. Acyl-phosphate:glycerol-3-phosphate acyltransferase (C12:0) (APG3PAT120)
   Dodecanoly-phosphate (n-C12:0) + Glycerol 3-phosphate => 1-dodecanoyl-sn-glycerol 3-phosphate + H+ + Phosphate  (cytosol)
   Genes: WP_043430194.1

3. 1-tetradecanoyl-sn-glycerol 3-phosphate O-acyltransferase (n-C12:0) (AGPAT120), EC 2.3.1.51
   1-dodecanoyl-sn-glycerol 3-phosphate + Dodecanoyl-ACP (n-C12:0ACP) => Acyl carrier protein + 1,2-didodecanoyl-sn-glycerol 3-phosphate  (cytosol)
   Genes: WP_002624286.1 or WP_002626786.1 or WP_043433289.1

4. CDP-diacylglycerol synthetase (n-C12:0) (DASYN120), EC 2.7.7.41
   CTP + H+ + 1,2-didodecanoyl-sn-glycerol 3-phosphate => CDP-1,2-didodecanoylglycerol + Diphosphate  (cytosol)
   Genes: WP_002624591.1

5. Phosphatidylglycerol synthase (n-C12:0) (PGSA120), EC 2.7.8.5
   CDP-1,2-didodecanoylglycerol + Glycerol 3-phosphate => CMP + H+ + Phosphatidylglycerophosphate (didodecanoyl, n-C12:0)  (cytosol)
   Genes: WP_002621869.1 or WP_002624378.1

6. Phosphatidylserine syntase (n-C12:0) (PSSA120), EC 2.7.8.8
   CDP-1,2-didodecanoylglycerol + L-Serine => CMP + H+ + Phosphatidylserine (didodecanoyl, n-C12:0)  (cytosol)
   Genes: WP_002629182.1

7. Phosphatidylserine decarboxylase (n-C12:0) (PSD120), EC 4.1.1.65
   H+ + Phosphatidylserine (didodecanoyl, n-C12:0) => CO2 + Phosphatidylethanolamine (didodecanoyl, n-C12:0)  (cytosol)
   Genes: WP_002621009.1 or WP_020918109.1 or WP_081714071.1

8. Phosphatidate phosphatase (n-C12:0) (PAPA120)
   H2O + 1,2-didodecanoyl-sn-glycerol 3-phosphate => 1,2-Diacyl-sn-glycerol (didodecanoyl, n-C12:0) + Phosphate  (cytosol)

9. Diacylglycerol kinase (n-C12:0) (DAGK120)
   1,2-Diacyl-sn-glycerol (didodecanoyl, n-C12:0) + ATP => ADP + H+ + 1,2-didodecanoyl-sn-glycerol 3-phosphate  (cytosol)
   Genes: WP_002627298.1 or WP_043431569.1

10. Acylphosphatase (C12:0) (APH120)
   Dodecanoly-phosphate (n-C12:0) + H2O => Dodecanoate (n-C12:0) + 2 H+ + Phosphate  (cytosol)
   Genes: WP_002626899.1

11. 2-acyl-glycerophospho-glycerol acyltransferase (n-C12:0) (2AGPGAT120)
   2-Acyl-sn-glycero-3-phosphoglycerol (n-C12:0) + ATP + Dodecanoate (n-C12:0) => AMP + Phosphatidylglycerol (didodecanoyl, n-C12:0) + Diphosphate  (cytosol)
   Genes: WP_002621289.1 or WP_002621554.1 or WP_002629080.1

12. Acyl-(acyl carrier protein):phosphate acyltransferase (C14:0) (ACPPAT140)
   H+ + Myristoyl-ACP (n-C14:0ACP) + Phosphate => Acyl carrier protein + Tetradecanoyl-phosphate (n-C14:0)  (cytosol)
   Genes: WP_002630226.1

13. Acyl-phosphate:glycerol-3-phosphate acyltransferase (C14:0) (APG3PAT140)
   Glycerol 3-phosphate + Tetradecanoyl-phosphate (n-C14:0) => 1-tetradecanoyl-sn-glycerol 3-phosphate + H+ + Phosphate  (cytosol)
   Genes: WP_043430194.1

14. 1-tetradecanoyl-sn-glycerol 3-phosphate O-acyltransferase (n-C14:0) (AGPAT140), EC 2.3.1.51
   1-tetradecanoyl-sn-glycerol 3-phosphate + Myristoyl-ACP (n-C14:0ACP) => Acyl carrier protein + 1,2-ditetradecanoyl-sn-glycerol 3-phosphate  (cytosol)
   Genes: WP_002626786.1 or WP_043433289.1

15. CDP-diacylglycerol synthetase (n-C14:0) (DASYN140), EC 2.7.7.41
   CTP + H+ + 1,2-ditetradecanoyl-sn-glycerol 3-phosphate => CDP-1,2-ditetradecanoylglycerol + Diphosphate  (cytosol)
   Genes: WP_002624591.1

16. Phosphatidylglycerol synthase (n-C14:0) (PGSA140)
   CDP-1,2-ditetradecanoylglycerol + Glycerol 3-phosphate => CMP + H+ + Phosphatidylglycerophosphate (ditetradecanoyl, n-C14:0)  (cytosol)
   Genes: WP_002621869.1 or WP_002624378.1

17. Phosphatidylserine syntase (n-C14:0) (PSSA140)
   CDP-1,2-ditetradecanoylglycerol + L-Serine => CMP + H+ + Phosphatidylserine (ditetradecanoyl, n-C14:0)  (cytosol)
   Genes: WP_002629182.1

18. Phosphatidylserine decarboxylase (n-C14:0) (PSD140)
   H+ + Phosphatidylserine (ditetradecanoyl, n-C14:0) => CO2 + Phosphatidylethanolamine (ditetradecanoyl, n-C14:0)  (cytosol)
   Genes: WP_002621009.1 or WP_020918109.1 or WP_081714071.1

19. Phosphatidate phosphatase (n-C14:0) (PAPA140)
   H2O + 1,2-ditetradecanoyl-sn-glycerol 3-phosphate => 1,2-Diacyl-sn-glycerol (ditetradecanoyl, n-C14:0) + Phosphate  (cytosol)

20. Diacylglycerol kinase (n-C14:0) (DAGK140)
   1,2-Diacyl-sn-glycerol (ditetradecanoyl, n-C14:0) + ATP => ADP + H+ + 1,2-ditetradecanoyl-sn-glycerol 3-phosphate  (cytosol)
   Genes: WP_002627298.1 or WP_043431569.1

21. Acylphosphatase (C14:0) (APH140)
   H2O + Tetradecanoyl-phosphate (n-C14:0) => 2 H+ + Phosphate + Tetradecanoate (n-C14:0)  (cytosol)
   Genes: WP_002626899.1

22. 2-acyl-glycerophospho-glycerol acyltransferase (n-C14:0) (2AGPGAT140)
   2-Acyl-sn-glycero-3-phosphoglycerol (n-C14:0) + ATP + Tetradecanoate (n-C14:0) => AMP + Phosphatidylglycerol (ditetradecanoyl, n-C14:0) + Diphosphate  (cytosol)
   Genes: WP_002621289.1 or WP_002621554.1 or WP_002629080.1

23. Acyl-(acyl carrier protein):phosphate acyltransferase (C14:1) (ACPPAT141)
   H+ + Phosphate + Cis-tetradec-7-enoyl-[acyl-carrier protein] (n-C14:1) => Acyl carrier protein + Tetradecanoyl-phosphate (n-C14:1)  (cytosol)
   Genes: WP_002630226.1

24. Acyl-phosphate:glycerol-3-phosphate acyltransferase (C14:1) (APG3PAT141)
   Glycerol 3-phosphate + Tetradecanoyl-phosphate (n-C14:1) => 1-tetradec-7-enoyl-sn-glycerol 3-phosphate + H+ + Phosphate  (cytosol)
   Genes: WP_043430194.1

25. 1-tetradec-7-enoyl-sn-glycerol 3-phosphate O-acyltransferase (n-C14:1) (AGPAT141), EC 2.3.1.51
   1-tetradec-7-enoyl-sn-glycerol 3-phosphate + Cis-tetradec-7-enoyl-[acyl-carrier protein] (n-C14:1) => Acyl carrier protein + 1,2-ditetradec-7-enoyl-sn-glycerol 3-phosphate  (cytosol)
   Genes: WP_043433289.1

26. CDP-diacylglycerol synthetase (n-C14:1) (DASYN141), EC 2.7.7.41
   CTP + H+ + 1,2-ditetradec-7-enoyl-sn-glycerol 3-phosphate => CDP-1,2-ditetradec-7-enoylglycerol + Diphosphate  (cytosol)
   Genes: WP_002624591.1

27. Phosphatidylglycerol synthase (n-C14:1) (PGSA141)
   CDP-1,2-ditetradec-7-enoylglycerol + Glycerol 3-phosphate => CMP + H+ + Phosphatidylglycerophosphate (ditetradec-7-enoyl, n-C14:1)  (cytosol)
   Genes: WP_002621869.1 or WP_002624378.1

28. Phosphatidylserine syntase (n-C14:1) (PSSA141)
   CDP-1,2-ditetradec-7-enoylglycerol + L-Serine => CMP + H+ + Phosphatidylserine (ditetradec-7-enoyl, n-C14:1)  (cytosol)
   Genes: WP_002629182.1

29. Phosphatidylserine decarboxylase (n-C14:1) (PSD141)
   H+ + Phosphatidylserine (ditetradec-7-enoyl, n-C14:1) => CO2 + Phosphatidylethanolamine (ditetradec-7-enoyl, n-C14:1)  (cytosol)
   Genes: WP_002621009.1 or WP_020918109.1

30. Phosphatidate phosphatase (n-C14:1) (PAPA141)
   H2O + 1,2-ditetradec-7-enoyl-sn-glycerol 3-phosphate => 1,2-Diacyl-sn-glycerol (ditetradec-7-enoyl, n-C14:1) + Phosphate  (cytosol)

31. Diacylglycerol kinase (n-C14:1) (DAGK141)
   1,2-Diacyl-sn-glycerol (ditetradec-7-enoyl, n-C14:1) + ATP => ADP + H+ + 1,2-ditetradec-7-enoyl-sn-glycerol 3-phosphate  (cytosol)
   Genes: WP_043431569.1

32. Acylphosphatase (C14:1) (APH141)
   H2O + Tetradecanoyl-phosphate (n-C14:1) => 2 H+ + Phosphate + Tetradecenoate (n-C14:1)  (cytosol)
   Genes: WP_002626899.1

33. 2-acyl-glycerophospho-glycerol acyltransferase (n-C14:1) (2AGPGAT141)
   2-Acyl-sn-glycero-3-phosphoglycerol (n-C14:1) + ATP + Tetradecenoate (n-C14:1) => AMP + Phosphatidylglycerol (ditetradec-7-enoyl, n-C14:1) + Diphosphate  (cytosol)
   Genes: WP_002621289.1 or WP_002621554.1 or WP_002629080.1

34. Acyl-(acyl carrier protein):phosphate acyltransferase (C16:0) (ACPPAT160)
   H+ + Palmitoyl-ACP (n-C16:0ACP) + Phosphate => Acyl carrier protein + Hexadecanoyl-phosphate (n-C16:0)  (cytosol)
   Genes: WP_002630226.1

35. Acyl-phosphate:glycerol-3-phosphate acyltransferase (C16:0) (APG3PAT160)
   Glycerol 3-phosphate + Hexadecanoyl-phosphate (n-C16:0) => 1-hexadecanoyl-sn-glycerol 3-phosphate + H+ + Phosphate  (cytosol)
   Genes: WP_043430194.1

36. 1-hexadecanoyl-sn-glycerol 3-phosphate O-acyltransferase (n-C16:0) (AGPAT160), EC 2.3.1.51
   1-hexadecanoyl-sn-glycerol 3-phosphate + Palmitoyl-ACP (n-C16:0ACP) => Acyl carrier protein + 1,2-dihexadecanoyl-sn-glycerol 3-phosphate  (cytosol)
   Genes: WP_002624286.1 or WP_002626786.1 or WP_002627065.1 or WP_002631864.1 or WP_043433289.1

37. CDP-diacylglycerol synthetase (n-C16:0) (DASYN160), EC 2.7.7.41
   CTP + H+ + 1,2-dihexadecanoyl-sn-glycerol 3-phosphate => CDP-1,2-dihexadecanoylglycerol + Diphosphate  (cytosol)
   Genes: WP_002624591.1

38. Phosphatidylglycerol synthase (n-C16:0) (PGSA160), EC 2.7.8.5
   CDP-1,2-dihexadecanoylglycerol + Glycerol 3-phosphate => CMP + H+ + Phosphatidylglycerophosphate (dihexadecanoyl, n-C16:0)  (cytosol)
   Genes: WP_002621869.1 or WP_002624378.1

39. Phosphatidylserine syntase (n-C16:0) (PSSA160), EC 2.7.8.8
   CDP-1,2-dihexadecanoylglycerol + L-Serine => CMP + H+ + Phosphatidylserine (dihexadecanoyl, n-C16:0)  (cytosol)
   Genes: WP_002629182.1

40. Phosphatidylserine decarboxylase (n-C16:0) (PSD160), EC 4.1.1.65
   H+ + Phosphatidylserine (dihexadecanoyl, n-C16:0) => CO2 + Phosphatidylethanolamine (dihexadecanoyl, n-C16:0)  (cytosol)
   Genes: WP_002621009.1 or WP_020918109.1 or WP_081714071.1

41. Phosphatidate phosphatase (n-C16:0) (PAPA160), EC 3.1.3.4
   H2O + 1,2-dihexadecanoyl-sn-glycerol 3-phosphate => 1,2-Diacyl-sn-glycerol (dihexadecanoyl, n-C16:0) + Phosphate  (cytosol)
   Genes: WP_081713731.1

42. Diacylglycerol kinase (n-C16:0) (DAGK160), EC 2.7.1.107
   1,2-Diacyl-sn-glycerol (dihexadecanoyl, n-C16:0) + ATP => ADP + H+ + 1,2-dihexadecanoyl-sn-glycerol 3-phosphate  (cytosol)
   Genes: WP_002627298.1 or WP_043431569.1

43. Acylphosphatase (C16:0) (APH160)
   H2O + Hexadecanoyl-phosphate (n-C16:0) => 2 H+ + Hexadecanoate (n-C16:0) + Phosphate  (cytosol)
   Genes: WP_002626899.1

44. 2-acyl-glycerophospho-ethanolamine acyltransferase (n-C16:0) (2AGPEAT160), EC 2.3.1.40
   2-Acyl-sn-glycero-3-phosphoethanolamine (n-C16:0) + ATP + Hexadecanoate (n-C16:0) => AMP + Phosphatidylethanolamine (dihexadecanoyl, n-C16:0) + Diphosphate  (cytosol)
   Genes: WP_002621289.1 or WP_002621554.1 or WP_002629080.1

45. 2-acyl-glycerophospho-glycerol acyltransferase (n-C16:0) (2AGPGAT160)
   2-Acyl-sn-glycero-3-phosphoglycerol (n-C16:0) + ATP + Hexadecanoate (n-C16:0) => AMP + Phosphatidylglycerol (dihexadecanoyl, n-C16:0) + Diphosphate  (cytosol)
   Genes: WP_002621289.1 or WP_002621554.1 or WP_002629080.1

46. Acyl-(acyl carrier protein):phosphate acyltransferase (C16:1) (ACPPAT161)
   H+ + Cis-hexadec-9-enoyl-[acyl-carrier protein] (n-C16:1) + Phosphate => Acyl carrier protein + Hexadecanoyl-phosphate (n-C16:1)  (cytosol)
   Genes: WP_002630226.1

47. Acyl-phosphate:glycerol-3-phosphate acyltransferase (C16:1) (APG3PAT161)
   Glycerol 3-phosphate + Hexadecanoyl-phosphate (n-C16:1) => 1-hexadec-9-enoyl-sn-glycerol 3-phosphate + H+ + Phosphate  (cytosol)
   Genes: WP_043430194.1

48. 1-hexadec-7-enoyl-sn-glycerol 3-phosphate O-acyltransferase (n-C16:1) (AGPAT161), EC 2.3.1.51
   1-hexadec-9-enoyl-sn-glycerol 3-phosphate + Cis-hexadec-9-enoyl-[acyl-carrier protein] (n-C16:1) => Acyl carrier protein + 1,2-dihexadec-9-enoyl-sn-glycerol 3-phosphate  (cytosol)
   Genes: WP_002624286.1 or WP_002626786.1 or WP_002631864.1 or WP_043433289.1

49. CDP-diacylglycerol synthetase (n-C16:1) (DASYN161), EC 2.7.7.41
   CTP + H+ + 1,2-dihexadec-9-enoyl-sn-glycerol 3-phosphate => CDP-1,2-dihexadec-9-enoylglycerol + Diphosphate  (cytosol)
   Genes: WP_002624591.1

50. Phosphatidylglycerol synthase (n-C16:1) (PGSA161), EC 2.7.8.5
   CDP-1,2-dihexadec-9-enoylglycerol + Glycerol 3-phosphate => CMP + H+ + Phosphatidylglycerophosphate (dihexadec-9-enoyl, n-C16:1)  (cytosol)
   Genes: WP_002621869.1 or WP_002624378.1

51. Phosphatidylserine syntase (n-C16:1) (PSSA161), EC 2.7.8.8
   CDP-1,2-dihexadec-9-enoylglycerol + L-Serine => CMP + H+ + Phosphatidylserine (dihexadec-9-enoyl, n-C16:1)  (cytosol)
   Genes: WP_002629182.1

52. Phosphatidylserine decarboxylase (n-C16:1) (PSD161), EC 4.1.1.65
   H+ + Phosphatidylserine (dihexadec-9-enoyl, n-C16:1) => CO2 + Phosphatidylethanolamine (dihexadec-9enoyl, n-C16:1)  (cytosol)
   Genes: WP_002621009.1 or WP_020918109.1 or WP_081714071.1

53. Phosphatidate phosphatase (n-C16:1) (PAPA161)
   H2O + 1,2-dihexadec-9-enoyl-sn-glycerol 3-phosphate => 1,2-Diacyl-sn-glycerol (dihexadec-9-enoyl, n-C16:1) + Phosphate  (cytosol)

54. Diacylglycerol kinase (n-C16:1) (DAGK161)
   1,2-Diacyl-sn-glycerol (dihexadec-9-enoyl, n-C16:1) + ATP => ADP + H+ + 1,2-dihexadec-9-enoyl-sn-glycerol 3-phosphate  (cytosol)
   Genes: WP_002627298.1 or WP_043431569.1

55. Acylphosphatase (C16:1) (APH161)
   H2O + Hexadecanoyl-phosphate (n-C16:1) => 2 H+ + Hexadecenoate (n-C16:1) + Phosphate  (cytosol)
   Genes: WP_002626899.1

56. 2-acyl-glycerophospho-glycerol acyltransferase (n-C16:1) (2AGPGAT161)
   2-Acyl-sn-glycero-3-phosphoglycerol (n-C16:1) + ATP + Hexadecenoate (n-C16:1) => AMP + Phosphatidylglycerol (dihexadec-9-enoyl, n-C16:1) + Diphosphate  (cytosol)
   Genes: WP_002621289.1 or WP_002621554.1 or WP_002629080.1

57. Acyl-(acyl carrier protein):phosphate acyltransferase (C18:0) (ACPPAT180)
   H+ + Octadecanoyl-ACP (n-C18:0ACP) + Phosphate => Acyl carrier protein + Octadecanoyl-phosphate (n-C18:0)  (cytosol)
   Genes: WP_002630226.1

58. Acyl-phosphate:glycerol-3-phosphate acyltransferase (C18:0) (APG3PAT180)
   Glycerol 3-phosphate + Octadecanoyl-phosphate (n-C18:0) => 1-octadecanoyl-sn-glycerol 3-phosphate + H+ + Phosphate  (cytosol)
   Genes: WP_043430194.1

59. 1-octadecanoyl-sn-glycerol 3-phosphate O-acyltransferase (n-C18:0) (AGPAT180), EC 2.3.1.51
   1-octadecanoyl-sn-glycerol 3-phosphate + Octadecanoyl-ACP (n-C18:0ACP) => Acyl carrier protein + 1,2-dioctadecanoyl-sn-glycerol 3-phosphate  (cytosol)
   Genes: WP_002624286.1 or WP_002626786.1 or WP_002631864.1 or WP_043433289.1

60. CDP-diacylglycerol synthetase (n-C18:0) (DASYN180), EC 2.7.7.41
   CTP + H+ + 1,2-dioctadecanoyl-sn-glycerol 3-phosphate => CDP-1,2-dioctadecanoylglycerol + Diphosphate  (cytosol)
   Genes: WP_002624591.1

61. Phosphatidylglycerol synthase (n-C18:0) (PGSA180), EC 2.7.8.5
   CDP-1,2-dioctadecanoylglycerol + Glycerol 3-phosphate => CMP + H+ + Phosphatidylglycerophosphate (dioctadecanoyl, n-C18:0)  (cytosol)
   Genes: WP_002621869.1 or WP_002624378.1

62. Phosphatidylserine syntase (n-C18:0) (PSSA180), EC 2.7.8.8
   CDP-1,2-dioctadecanoylglycerol + L-Serine => CMP + H+ + Phosphatidylserine (dioctadecanoyl, n-C18:0)  (cytosol)
   Genes: WP_002629182.1

63. Phosphatidylserine decarboxylase (n-C18:0) (PSD180), EC 4.1.1.65
   H+ + Phosphatidylserine (dioctadecanoyl, n-C18:0) => CO2 + Phosphatidylethanolamine (dioctadecanoyl, n-C18:0)  (cytosol)
   Genes: WP_002621009.1 or WP_020918109.1 or WP_081714071.1

64. Phosphatidate phosphatase (n-C18:0) (PAPA180)
   H2O + 1,2-dioctadecanoyl-sn-glycerol 3-phosphate => 1,2-Diacyl-sn-glycerol (dioctadecanoyl, n-C18:0) + Phosphate  (cytosol)

65. Diacylglycerol kinase (n-C18:0) (DAGK180)
   1,2-Diacyl-sn-glycerol (dioctadecanoyl, n-C18:0) + ATP => ADP + H+ + 1,2-dioctadecanoyl-sn-glycerol 3-phosphate  (cytosol)
   Genes: WP_002627298.1 or WP_043431569.1

66. Acylphosphatase (C18:0) (APH180)
   H2O + Octadecanoyl-phosphate (n-C18:0) => 2 H+ + Octadecanoate (n-C18:0) + Phosphate  (cytosol)
   Genes: WP_002626899.1

67. 2-acyl-glycerophospho-ethanolamine acyltransferase (n-C18:0) (2AGPEAT180), EC 2.3.1.40
   2-Acyl-sn-glycero-3-phosphoethanolamine (n-C18:0) + ATP + Octadecanoate (n-C18:0) => AMP + Phosphatidylethanolamine (dioctadecanoyl, n-C18:0) + Diphosphate  (cytosol)
   Genes: WP_002621289.1 or WP_002621554.1 or WP_002629080.1

68. 2-acyl-glycerophospho-glycerol acyltransferase (n-C18:0) (2AGPGAT180)
   2-Acyl-sn-glycero-3-phosphoglycerol (n-C18:0) + ATP + Octadecanoate (n-C18:0) => AMP + Phosphatidylglycerol (dioctadecanoyl, n-C18:0) + Diphosphate  (cytosol)
   Genes: WP_002621289.1 or WP_002621554.1 or WP_002629080.1

69. Acyl-(acyl carrier protein):phosphate acyltransferase (C18:1) (ACPPAT181)
   H+ + Cis-octadec-11-enoyl-[acyl-carrier protein] (n-C18:1) + Phosphate => Acyl carrier protein + Octadecanoyl-phosphate (n-C18:1)  (cytosol)
   Genes: WP_002630226.1

70. Acyl-phosphate:glycerol-3-phosphate acyltransferase (C18:1) (APG3PAT181)
   Glycerol 3-phosphate + Octadecanoyl-phosphate (n-C18:1) => 1-octadec-11-enoyl-sn-glycerol 3-phosphate + H+ + Phosphate  (cytosol)
   Genes: WP_043430194.1

71. 1-octadec-7-enoyl-sn-glycerol 3-phosphate O-acyltransferase (n-C18:1) (AGPAT181), EC 2.3.1.51
   1-octadec-11-enoyl-sn-glycerol 3-phosphate + Cis-octadec-11-enoyl-[acyl-carrier protein] (n-C18:1) => Acyl carrier protein + 1,2-dioctadec-11-enoyl-sn-glycerol 3-phosphate  (cytosol)
   Genes: WP_002624286.1 or WP_002626786.1 or WP_002631864.1 or WP_043433289.1

72. CDP-diacylglycerol synthetase (n-C18:1) (DASYN181), EC 2.7.7.41
   CTP + H+ + 1,2-dioctadec-11-enoyl-sn-glycerol 3-phosphate => CDP-1,2-dioctadec-11-enoylglycerol + Diphosphate  (cytosol)
   Genes: WP_002624591.1

73. Phosphatidylglycerol synthase (n-C18:1) (PGSA181), EC 2.7.8.5
   CDP-1,2-dioctadec-11-enoylglycerol + Glycerol 3-phosphate => CMP + H+ + Phosphatidylglycerophosphate (dioctadec-11-enoyl, n-C18:1)  (cytosol)
   Genes: WP_002621869.1 or WP_002624378.1

74. Phosphatidylserine syntase (n-C18:1) (PSSA181), EC 2.7.8.8
   CDP-1,2-dioctadec-11-enoylglycerol + L-Serine => CMP + H+ + Phosphatidylserine (dioctadec-11-enoyl, n-C18:1)  (cytosol)
   Genes: WP_002629182.1

75. Phosphatidylserine decarboxylase (n-C18:1) (PSD181), EC 4.1.1.65
   H+ + Phosphatidylserine (dioctadec-11-enoyl, n-C18:1) => CO2 + Phosphatidylethanolamine (dioctadec-11-enoyl, n-C18:1)  (cytosol)
   Genes: WP_002621009.1 or WP_020918109.1 or WP_081714071.1

76. Phosphatidate phosphatase (n-C18:1) (PAPA181)
   H2O + 1,2-dioctadec-11-enoyl-sn-glycerol 3-phosphate => 1,2-Diacyl-sn-glycerol (dioctadec-11-enoyl, n-C18:1) + Phosphate  (cytosol)

77. Diacylglycerol kinase (n-C18:1) (DAGK181)
   1,2-Diacyl-sn-glycerol (dioctadec-11-enoyl, n-C18:1) + ATP => ADP + H+ + 1,2-dioctadec-11-enoyl-sn-glycerol 3-phosphate  (cytosol)
   Genes: WP_002627298.1 or WP_043431569.1

78. Acylphosphatase (C18:1) (APH181)
   H2O + Octadecanoyl-phosphate (n-C18:1) => 2 H+ + Octadecenoate (n-C18:1) + Phosphate  (cytosol)
   Genes: WP_002626899.1

79. 2-acyl-glycerophospho-glycerol acyltransferase (n-C18:1) (2AGPGAT181)
   2-Acyl-sn-glycero-3-phosphoglycerol (n-C18:1) + ATP + Octadecenoate (n-C18:1) => AMP + Phosphatidylglycerol (dioctadec-11-enoyl, n-C18:1) + Diphosphate  (cytosol)
   Genes: WP_002621289.1 or WP_002621554.1 or WP_002629080.1

80. Lysophospholipase L2 (2-acylglycerophosphoethanolamine, n-C16:0) (LPLIPAL2E160), EC 3.1.1.5
   2-Acyl-sn-glycero-3-phosphoethanolamine (n-C16:0) + H2O => Sn-Glycero-3-phosphoethanolamine + H+ + Hexadecanoate (n-C16:0)  (cytosol)
   Genes: WP_051256230.1

81. Glycerophosphodiester phosphodiesterase (Glycerophosphoethanolamine) (GPDDA2), EC 3.1.4.46
   Sn-Glycero-3-phosphoethanolamine + H2O => Ethanolamine + Glycerol 3-phosphate + H+  (cytosol)
   Genes: WP_002621473.1 or WP_002625219.1 or WP_002629732.1 or WP_081713618.1

82. Glycerol-3-phosphate acyltransferase (C12:0) (G3PAT120), EC 2.3.1.15
   Dodecanoyl-ACP (n-C12:0ACP) + Glycerol 3-phosphate => 1-dodecanoyl-sn-glycerol 3-phosphate + Acyl carrier protein  (cytosol)
   Genes: WP_043435706.1 or (WP_002630223.1 and WP_043435706.1)

83. Glycerol-3-phosphate acyltransferase (C14:0) (G3PAT140), EC 2.3.1.15
   Glycerol 3-phosphate + Myristoyl-ACP (n-C14:0ACP) => 1-tetradecanoyl-sn-glycerol 3-phosphate + Acyl carrier protein  (cytosol)
   Genes: WP_043435706.1 or (WP_002630223.1 and WP_043435706.1)

84. Glycerol-3-phosphate acyltransferase (C14:1) (G3PAT141), EC 2.3.1.15
   Glycerol 3-phosphate + Cis-tetradec-7-enoyl-[acyl-carrier protein] (n-C14:1) => 1-tetradec-7-enoyl-sn-glycerol 3-phosphate + Acyl carrier protein  (cytosol)
   Genes: WP_043435706.1 or (WP_002630223.1 and WP_043435706.1)

85. Glycerol-3-phosphate acyltransferase (C16:0) (G3PAT160), EC 2.3.1.15
   Glycerol 3-phosphate + Palmitoyl-ACP (n-C16:0ACP) => 1-hexadecanoyl-sn-glycerol 3-phosphate + Acyl carrier protein  (cytosol)
   Genes: WP_002623496.1 or WP_043435706.1 or (WP_002630223.1 and WP_043435706.1)

86. Glycerol-3-phosphate acyltransferase (C16:1) (G3PAT161), EC 2.3.1.15
   Glycerol 3-phosphate + Cis-hexadec-9-enoyl-[acyl-carrier protein] (n-C16:1) => 1-hexadec-9-enoyl-sn-glycerol 3-phosphate + Acyl carrier protein  (cytosol)
   Genes: WP_002623496.1 or WP_043435706.1 or (WP_002630223.1 and WP_043435706.1)

87. Glycerol-3-phosphate acyltransferase (C18:0) (G3PAT180), EC 2.3.1.15
   Glycerol 3-phosphate + Octadecanoyl-ACP (n-C18:0ACP) => 1-octadecanoyl-sn-glycerol 3-phosphate + Acyl carrier protein  (cytosol)
   Genes: WP_002623496.1 or WP_043435706.1 or (WP_002630223.1 and WP_043435706.1)

88. Glycerol-3-phosphate acyltransferase (C18:1) (G3PAT181), EC 2.3.1.15
   Glycerol 3-phosphate + Cis-octadec-11-enoyl-[acyl-carrier protein] (n-C18:1) => 1-octadec-11-enoyl-sn-glycerol 3-phosphate + Acyl carrier protein  (cytosol)
   Genes: WP_002623496.1 or WP_043435706.1 or (WP_002630223.1 and WP_043435706.1)

89. Glycerol-3-phosphate dehydrogenase (NAD) (G3PD1), EC 1.1.1.94
   Glycerol 3-phosphate + NAD+ <=> Dihydroxyacetone phosphate + H+ + NADH  (cytosol)
   Genes: WP_002629512.1 or WP_002629614.1

90. Lysophospholipase L2 (2-acylglycerophosphoethanolamine, n-C18:0) (LPLIPAL2E180), EC 3.1.1.5
   2-Acyl-sn-glycero-3-phosphoethanolamine (n-C18:0) + H2O => Sn-Glycero-3-phosphoethanolamine + H+ + Octadecanoate (n-C18:0)  (cytosol)
   Genes: WP_051256230.1

91. Lysophospholipase L2 (2-acylglycerophosphoglycerol, n-C14:1) (LPLIPAL2G141)
   2-Acyl-sn-glycero-3-phosphoglycerol (n-C14:1) + H2O => Glycerophosphoglycerol + H+ + Tetradecenoate (n-C14:1)  (cytosol)

92. Glycerophosphodiester phosphodiesterase (Glycerophosphoglycerol) (GPDDA4), EC 3.1.4.46
   Glycerophosphoglycerol + H2O => Glycerol + Glycerol 3-phosphate + H+  (cytosol)
   Genes: WP_002621473.1 or WP_002625219.1 or WP_002629732.1

93. Phosphatidylglycerol phosphate phosphatase (periplasm, n-C14:0) (PGPP120pp), EC 3.1.3.27
   H2O + Phosphatidylglycerophosphate (didodecanoyl, n-C12:0) => Phosphatidylglycerol (didodecanoyl, n-C12:0) + Phosphate  (periplasm)

94. Phospholipase A1 (phosphatidylglycerol, n-C12:0) (periplasm) (PLIPA1G120pp)
   H2O + Phosphatidylglycerol (didodecanoyl, n-C12:0) => 2-Acyl-sn-glycero-3-phosphoglycerol (n-C12:0) + Dodecanoate (n-C12:0) + H+  (periplasm)

95. Phospholipase A2 (phosphatidylglycerol, n-C12:0) (periplasm) (PLIPA2G120pp)
   H2O + Phosphatidylglycerol (didodecanoyl, n-C12:0) => 1-Acyl-sn-glycero-3-phosphoglycerol (n-C12:0) + Dodecanoate (n-C12:0) + H+  (periplasm)

96. Lysophospholipase L1 (2-acylglycerophosphoglycerol, n-C12:0) (periplasm) (LPLIPAL1G120pp)
   1-Acyl-sn-glycero-3-phosphoglycerol (n-C12:0) + H2O => Dodecanoate (n-C12:0) + Glycerophosphoglycerol + H+  (periplasm)
   Genes: WP_002643330.1

97. Glycerophosphodiester phosphodiesterase (Glycerophosphoglycerol) (GPDDA4pp), EC 3.1.4.46
   Glycerophosphoglycerol + H2O => Glycerol + Glycerol 3-phosphate + H+  (periplasm)
   Genes: WP_002621473.1

98. Cardiolipin synthase (periplasmic, n-C16:1) (CLPNS161pp)
   2 Phosphatidylglycerol (dihexadec-9-enoyl, n-C16:1) <=> Cardiolipin (tetrahexadec-9-enoyl, n-C16:1) + Glycerol  (periplasm)
   Genes: WP_002622698.1 or WP_002630499.1 or WP_043427665.1 or WP_081714148.1

99. Cardiolipin hydrolase (periplasm, n-C16:1) (CLPNH161pp)
   Cardiolipin (tetrahexadec-9-enoyl, n-C16:1) + H2O => H+ + 1,2-dihexadec-9-enoyl-sn-glycerol 3-phosphate + Phosphatidylglycerol (dihexadec-9-enoyl, n-C16:1)  (periplasm)

100. Phospholipase A2 (phosphatidate, n-C16:1) (periplasm) (PLIPA2A161pp)
   H2O + 1,2-dihexadec-9-enoyl-sn-glycerol 3-phosphate => 1-hexadec-9-enoyl-sn-glycerol 3-phosphate + H+ + Hexadecenoate (n-C16:1)  (periplasm)

101. Lysophospholipase L1 (2-acylglycerophosphotidate, n-C16:1) (periplasm) (LPLIPAL1A161pp)
   1-hexadec-9-enoyl-sn-glycerol 3-phosphate + H2O => Glycerol 3-phosphate + H+ + Hexadecenoate (n-C16:1)  (periplasm)
   Genes: WP_002643330.1

102. Phospholipase A1 (phosphatidylglycerol, n-C16:1) (periplasm) (PLIPA1G161pp)
   H2O + Phosphatidylglycerol (dihexadec-9-enoyl, n-C16:1) => 2-Acyl-sn-glycero-3-phosphoglycerol (n-C16:1) + H+ + Hexadecenoate (n-C16:1)  (periplasm)

103. Phosphatidylglycerol phosphate phosphatase (periplasm, n-C14:0) (PGPP140pp)
   H2O + Phosphatidylglycerophosphate (ditetradecanoyl, n-C14:0) => Phosphatidylglycerol (ditetradecanoyl, n-C14:0) + Phosphate  (periplasm)

104. Phospholipase A1 (phosphatidylglycerol, n-C14:0) (periplasm) (PLIPA1G140pp)
   H2O + Phosphatidylglycerol (ditetradecanoyl, n-C14:0) => 2-Acyl-sn-glycero-3-phosphoglycerol (n-C14:0) + H+ + Tetradecanoate (n-C14:0)  (periplasm)

105. Phospholipase A2 (phosphatidylglycerol, n-C14:0) (periplasm) (PLIPA2G140pp)
   H2O + Phosphatidylglycerol (ditetradecanoyl, n-C14:0) => 1-Acyl-sn-glycero-3-phosphoglycerol (n-C14:0) + H+ + Tetradecanoate (n-C14:0)  (periplasm)

106. Lysophospholipase L1 (2-acylglycerophosphoglycerol, n-C14:0) (periplasm) (LPLIPAL1G140pp)
   1-Acyl-sn-glycero-3-phosphoglycerol (n-C14:0) + H2O => Glycerophosphoglycerol + H+ + Tetradecanoate (n-C14:0)  (periplasm)
   Genes: WP_002643330.1

107. Phosphatidylglycerol phosphate phosphatase (periplasm, n-C14:1) (PGPP141pp)
   H2O + Phosphatidylglycerophosphate (ditetradec-7-enoyl, n-C14:1) => Phosphatidylglycerol (ditetradec-7-enoyl, n-C14:1) + Phosphate  (periplasm)

108. Phospholipase A1 (phosphatidylglycerol, n-C14:1) (periplasm) (PLIPA1G141pp)
   H2O + Phosphatidylglycerol (ditetradec-7-enoyl, n-C14:1) => 2-Acyl-sn-glycero-3-phosphoglycerol (n-C14:1) + H+ + Tetradecenoate (n-C14:1)  (periplasm)

109. Phosphatidylglycerol phosphate phosphatase (periplasm, n-C16:0) (PGPP160pp), EC 3.1.3.27
   H2O + Phosphatidylglycerophosphate (dihexadecanoyl, n-C16:0) => Phosphatidylglycerol (dihexadecanoyl, n-C16:0) + Phosphate  (periplasm)

110. Phospholipase A1 (phosphatidylglycerol, n-C16:0) (periplasm) (PLIPA1G160pp)
   H2O + Phosphatidylglycerol (dihexadecanoyl, n-C16:0) => 2-Acyl-sn-glycero-3-phosphoglycerol (n-C16:0) + H+ + Hexadecanoate (n-C16:0)  (periplasm)

111. Phospholipase A2 (phosphatidylglycerol, n-C16:0) (periplasm) (PLIPA2G160pp)
   H2O + Phosphatidylglycerol (dihexadecanoyl, n-C16:0) => 1-Acyl-sn-glycero-3-phosphoglycerol (n-C16:0) + H+ + Hexadecanoate (n-C16:0)  (periplasm)

112. Lysophospholipase L1 (2-acylglycerophosphoglycerol, n-C16:0) (periplasm) (LPLIPAL1G160pp)
   1-Acyl-sn-glycero-3-phosphoglycerol (n-C16:0) + H2O => Glycerophosphoglycerol + H+ + Hexadecanoate (n-C16:0)  (periplasm)
   Genes: WP_002643330.1

113. Phosphatidylglycerol phosphate phosphatase (periplasm, n-C16:1) (PGPP161pp), EC 3.1.3.27
   H2O + Phosphatidylglycerophosphate (dihexadec-9-enoyl, n-C16:1) => Phosphatidylglycerol (dihexadec-9-enoyl, n-C16:1) + Phosphate  (periplasm)

114. Phosphatidylglycerol phosphate phosphatase (periplasm, n-C18:0) (PGPP180pp), EC 3.1.3.27
   H2O + Phosphatidylglycerophosphate (dioctadecanoyl, n-C18:0) => Phosphatidylglycerol (dioctadecanoyl, n-C18:0) + Phosphate  (periplasm)

115. Phospholipase A1 (phosphatidylglycerol, n-C18:0) (periplasm) (PLIPA1G180pp)
   H2O + Phosphatidylglycerol (dioctadecanoyl, n-C18:0) => 2-Acyl-sn-glycero-3-phosphoglycerol (n-C18:0) + H+ + Octadecanoate (n-C18:0)  (periplasm)

116. Phospholipase A2 (phosphatidylglycerol, n-C18:0) (periplasm) (PLIPA2G180pp)
   H2O + Phosphatidylglycerol (dioctadecanoyl, n-C18:0) => 1-Acyl-sn-glycero-3-phosphoglycerol (n-C18:0) + H+ + Octadecanoate (n-C18:0)  (periplasm)

117. Lysophospholipase L1 (2-acylglycerophosphoglycerol, n-C18:0) (periplasm) (LPLIPAL1G180pp)
   1-Acyl-sn-glycero-3-phosphoglycerol (n-C18:0) + H2O => Glycerophosphoglycerol + H+ + Octadecanoate (n-C18:0)  (periplasm)
   Genes: WP_002643330.1

118. Phosphatidylglycerol phosphate phosphatase (periplasm, n-C18:1) (PGPP181pp), EC 3.1.3.27
   H2O + Phosphatidylglycerophosphate (dioctadec-11-enoyl, n-C18:1) => Phosphatidylglycerol (dioctadec-11-enoyl, n-C18:1) + Phosphate  (periplasm)

119. Phospholipase A1 (phosphatidylglycerol, n-C18:1) (periplasm) (PLIPA1G181pp)
   H2O + Phosphatidylglycerol (dioctadec-11-enoyl, n-C18:1) => 2-Acyl-sn-glycero-3-phosphoglycerol (n-C18:1) + H+ + Octadecenoate (n-C18:1)  (periplasm)

120. Phospholipase A2 (phosphatidylglycerol, n-C18:1) (periplasm) (PLIPA2G181pp)
   H2O + Phosphatidylglycerol (dioctadec-11-enoyl, n-C18:1) => 1-Acyl-sn-glycero-3-phosphoglycerol (n-C18:1) + H+ + Octadecenoate (n-C18:1)  (periplasm)

121. Lysophospholipase L1 (2-acylglycerophosphoglycerol, n-C18:1) (periplasm) (LPLIPAL1G181pp)
   1-Acyl-sn-glycero-3-phosphoglycerol (n-C18:1) + H2O => Glycerophosphoglycerol + H+ + Octadecenoate (n-C18:1)  (periplasm)
   Genes: WP_002643330.1

122. Phospholipase A2 (phosphatidate, n-C12:0) (periplasm) (PLIPA2A120pp), EC 3.1.1.4
   H2O + 1,2-didodecanoyl-sn-glycerol 3-phosphate => 1-dodecanoyl-sn-glycerol 3-phosphate + Dodecanoate (n-C12:0) + H+  (periplasm)

123. Lysophospholipase L1 (2-acylglycerophosphotidate, n-C12:0) (periplasm) (LPLIPAL1A120pp), EC 3.1.1.5
   1-dodecanoyl-sn-glycerol 3-phosphate + H2O => Dodecanoate (n-C12:0) + Glycerol 3-phosphate + H+  (periplasm)
   Genes: WP_002643330.1

124. Phospholipase A2 (phosphatidate, n-C14:0) (periplasm) (PLIPA2A140pp), EC 3.1.1.4
   H2O + 1,2-ditetradecanoyl-sn-glycerol 3-phosphate => 1-tetradecanoyl-sn-glycerol 3-phosphate + H+ + Tetradecanoate (n-C14:0)  (periplasm)

125. Lysophospholipase L1 (2-acylglycerophosphotidate, n-C14:0) (periplasm) (LPLIPAL1A140pp), EC 3.1.1.5
   1-tetradecanoyl-sn-glycerol 3-phosphate + H2O => Glycerol 3-phosphate + H+ + Tetradecanoate (n-C14:0)  (periplasm)
   Genes: WP_002643330.1

126. Phospholipase A2 (phosphatidate, n-C14:1) (periplasm) (PLIPA2A141pp), EC 3.1.1.4
   H2O + 1,2-ditetradec-7-enoyl-sn-glycerol 3-phosphate => 1-tetradec-7-enoyl-sn-glycerol 3-phosphate + H+ + Tetradecenoate (n-C14:1)  (periplasm)

127. Lysophospholipase L1 (2-acylglycerophosphotidate, n-C14:1) (periplasm) (LPLIPAL1A141pp), EC 3.1.1.5
   1-tetradec-7-enoyl-sn-glycerol 3-phosphate + H2O => Glycerol 3-phosphate + H+ + Tetradecenoate (n-C14:1)  (periplasm)
   Genes: WP_002643330.1

128. Phospholipase A2 (phosphatidate, n-C16:0) (periplasm) (PLIPA2A160pp), EC 3.1.1.4
   H2O + 1,2-dihexadecanoyl-sn-glycerol 3-phosphate => 1-hexadecanoyl-sn-glycerol 3-phosphate + H+ + Hexadecanoate (n-C16:0)  (periplasm)

129. Lysophospholipase L1 (2-acylglycerophosphotidate, n-C16:0) (periplasm) (LPLIPAL1A160pp), EC 3.1.1.5
   1-hexadecanoyl-sn-glycerol 3-phosphate + H2O => Glycerol 3-phosphate + H+ + Hexadecanoate (n-C16:0)  (periplasm)
   Genes: WP_002643330.1

130. Phospholipase A2 (phosphatidate, n-C18:0) (periplasm) (PLIPA2A180pp), EC 3.1.1.4
   H2O + 1,2-dioctadecanoyl-sn-glycerol 3-phosphate => 1-octadecanoyl-sn-glycerol 3-phosphate + H+ + Octadecanoate (n-C18:0)  (periplasm)

131. Lysophospholipase L1 (2-acylglycerophosphotidate, n-C18:0) (periplasm) (LPLIPAL1A180pp), EC 3.1.1.5
   1-octadecanoyl-sn-glycerol 3-phosphate + H2O => Glycerol 3-phosphate + H+ + Octadecanoate (n-C18:0)  (periplasm)
   Genes: WP_002643330.1

132. Phospholipase A2 (phosphatidate, n-C18:1) (periplasm) (PLIPA2A181pp)
   H2O + 1,2-dioctadec-11-enoyl-sn-glycerol 3-phosphate => 1-octadec-11-enoyl-sn-glycerol 3-phosphate + H+ + Octadecenoate (n-C18:1)  (periplasm)

133. Lysophospholipase L1 (2-acylglycerophosphotidate, n-C18:1) (periplasm) (LPLIPAL1A181pp)
   1-octadec-11-enoyl-sn-glycerol 3-phosphate + H2O => Glycerol 3-phosphate + H+ + Octadecenoate (n-C18:1)  (periplasm)
   Genes: WP_002643330.1

134. Phospholipase A2 (phosphatidylethanolamine, n-C12:0) (periplasm) (PLIPA2E120pp)
   H2O + Phosphatidylethanolamine (didodecanoyl, n-C12:0) => 1-Acyl-sn-glycero-3-phosphoethanolamine (n-C12:0) + Dodecanoate (n-C12:0) + H+  (periplasm)

135. Lysophospholipase L1 (2-acylglycerophosphoethanolamine, n-C12:0) (periplasm) (LPLIPAL1E120pp)
   1-Acyl-sn-glycero-3-phosphoethanolamine (n-C12:0) + H2O => Dodecanoate (n-C12:0) + Sn-Glycero-3-phosphoethanolamine + H+  (periplasm)
   Genes: WP_002643330.1

136. Glycerophosphodiester phosphodiesterase (Glycerophosphoethanolamine) (GPDDA2pp), EC 3.1.4.46
   Sn-Glycero-3-phosphoethanolamine + H2O => Ethanolamine + Glycerol 3-phosphate + H+  (periplasm)
   Genes: WP_002621473.1

137. Phospholipase A2 (phosphatidylethanolamine, n-C14:0) (periplasm) (PLIPA2E140pp)
   H2O + Phosphatidylethanolamine (ditetradecanoyl, n-C14:0) => 1-Acyl-sn-glycero-3-phosphoethanolamine (n-C14:0) + H+ + Tetradecanoate (n-C14:0)  (periplasm)

138. Lysophospholipase L1 (2-acylglycerophosphoethanolamine, n-C14:0) (periplasm) (LPLIPAL1E140pp)
   1-Acyl-sn-glycero-3-phosphoethanolamine (n-C14:0) + H2O => Sn-Glycero-3-phosphoethanolamine + H+ + Tetradecanoate (n-C14:0)  (periplasm)
   Genes: WP_002643330.1

139. Phospholipase A2 (phosphatidylethanolamine, n-C14:1) (periplasm) (PLIPA2E141pp)
   H2O + Phosphatidylethanolamine (ditetradec-7-enoyl, n-C14:1) => 1-Acyl-sn-glycero-3-phosphoethanolamine (n-C14:1) + H+ + Tetradecenoate (n-C14:1)  (periplasm)

140. Lysophospholipase L1 (2-acylglycerophosphoethanolamine, n-C14:1) (periplasm) (LPLIPAL1E141pp)
   1-Acyl-sn-glycero-3-phosphoethanolamine (n-C14:1) + H2O => Sn-Glycero-3-phosphoethanolamine + H+ + Tetradecenoate (n-C14:1)  (periplasm)
   Genes: WP_002643330.1

141. Phospholipase A2 (phosphatidylethanolamine, n-C16:0) (periplasm) (PLIPA2E160pp)
   H2O + Phosphatidylethanolamine (dihexadecanoyl, n-C16:0) => 1-Acyl-sn-glycero-3-phosphoethanolamine (n-C16:0) + H+ + Hexadecanoate (n-C16:0)  (periplasm)

142. Lysophospholipase L1 (2-acylglycerophosphoethanolamine, n-C16:0) (periplasm) (LPLIPAL1E160pp)
   1-Acyl-sn-glycero-3-phosphoethanolamine (n-C16:0) + H2O => Sn-Glycero-3-phosphoethanolamine + H+ + Hexadecanoate (n-C16:0)  (periplasm)
   Genes: WP_002643330.1

143. Phospholipase A2 (phosphatidylethanolamine, n-C16:1) (periplasm) (PLIPA2E161pp)
   H2O + Phosphatidylethanolamine (dihexadec-9enoyl, n-C16:1) => 1-Acyl-sn-glycero-3-phosphoethanolamine (n-C16:1) + H+ + Hexadecenoate (n-C16:1)  (periplasm)

144. Lysophospholipase L1 (2-acylglycerophosphoethanolamine, n-C16:1) (periplasm) (LPLIPAL1E161pp)
   1-Acyl-sn-glycero-3-phosphoethanolamine (n-C16:1) + H2O => Sn-Glycero-3-phosphoethanolamine + H+ + Hexadecenoate (n-C16:1)  (periplasm)
   Genes: WP_002643330.1

145. Phospholipase A2 (phosphatidylethanolamine, n-C18:0) (periplasm) (PLIPA2E180pp)
   H2O + Phosphatidylethanolamine (dioctadecanoyl, n-C18:0) => 1-Acyl-sn-glycero-3-phosphoethanolamine (n-C18:0) + H+ + Octadecanoate (n-C18:0)  (periplasm)

146. Lysophospholipase L1 (2-acylglycerophosphoethanolamine, n-C18:0) (periplasm) (LPLIPAL1E180pp)
   1-Acyl-sn-glycero-3-phosphoethanolamine (n-C18:0) + H2O => Sn-Glycero-3-phosphoethanolamine + H+ + Octadecanoate (n-C18:0)  (periplasm)
   Genes: WP_002643330.1

147. Phospholipase A2 (phosphatidylethanolamine, n-C18:1) (periplasm) (PLIPA2E181pp)
   H2O + Phosphatidylethanolamine (dioctadec-11-enoyl, n-C18:1) => 1-Acyl-sn-glycero-3-phosphoethanolamine (n-C18:1) + H+ + Octadecenoate (n-C18:1)  (periplasm)

148. Lysophospholipase L1 (2-acylglycerophosphoethanolamine, n-C18:1) (periplasm) (LPLIPAL1E181pp)
   1-Acyl-sn-glycero-3-phosphoethanolamine (n-C18:1) + H2O => Sn-Glycero-3-phosphoethanolamine + H+ + Octadecenoate (n-C18:1)  (periplasm)
   Genes: WP_002643330.1

Genes: WP_002621289.1, WP_002621554.1, WP_002629080.1, WP_002630226.1, WP_002624286.1, WP_002626786.1, WP_043433289.1, WP_002627065.1, WP_002631864.1, WP_043430194.1, WP_002626899.1, WP_002622698.1, WP_002630499.1, WP_043427665.1, WP_081714148.1, WP_002627298.1, WP_043431569.1, WP_002624591.1, WP_043435706.1, WP_002630223.1, WP_002623496.1, WP_002629512.1, WP_002629614.1, WP_002621473.1, WP_002625219.1, WP_002629732.1, WP_081713618.1, WP_002643330.1, WP_051256230.1, WP_081713731.1, WP_002621869.1, WP_002624378.1, WP_002621009.1, WP_020918109.1, WP_081714071.1, WP_002629182.1